One subsystem of Path2Models BMID000000140925, a genome-scale metabolic model of Desulfatibacillum alkenivorans (strain AK-01): 10 reactions and 14 genes.
The model assigns no subsystems; reactions are grouped by the KEGG pathway of their KEGG reaction, so a group may be only a fragment of its pathway. Arrows are two-way because the pipeline did not curate directions.

- beta-D-fructofuranose 6-phosphate(2-) ⇌ alpha-D-glucose 6-phosphate(2-) in the intracellular. alpha-D-Glucose 6-phosphate ketol-isomerase (EC 5.3.1.9), encoded by Dalk_1023 or MetaCyc_GHP2_1029_MONOMER.
- alpha-D-glucose 6-phosphate(2-) ⇌ alpha-D-glucose 1-phosphate(2-) in the intracellular. alpha-D-Glucose 1-phosphate 1,6-phosphomutase (EC 5.4.2.10, 5.4.2.2, 5.4.2.5, 5.4.2.6, 5.4.2.8), encoded by Dalk_1968 or Dalk_2389 or MetaCyc_GHP2_1990_MONOMER.
- linear maltodextrin + alpha-D-glucose 1-phosphate(2-) ⇌ starch + phosphate in the intracellular. 1,4-alpha-D-Glucan:orthophosphate alpha-D-glucosyltransferase (EC 2.4.1.1), encoded by Dalk_3901 or Dalk_4201.
- linear maltodextrin ⇌ starch in the intracellular. 1,4-alpha-D-Glucan:1,4-alpha-D-glucan 6-alpha-D-(1,4-alpha-D-glucano)-transferase (EC 2.4.1.18), encoded by Dalk_0889.
- sucrose + phosphate ⇌ beta-D-fructofuranose + alpha-D-glucose 1-phosphate(2-) in the intracellular. sucrose:phosphate alpha-D-glucosyltransferase (EC 2.4.1.7), encoded by Dalk_0885.
- H(+) + alpha-D-glucose 6-phosphate(2-) + ADP ⇌ ATP + alpha-D-glucose in the intracellular. ATP:alpha-D-glucose 6-phosphotransferase (EC 2.7.1.1, 2.7.1.2), encoded by Dalk_2708.
- H2O + alpha-D-glucose 6-phosphate(2-) ⇌ phosphate + alpha-D-glucose in the intracellular. alpha-D-Glucose 6-phosphate phosphohydrolase (EC 3.1.3.9), encoded by Dalk_2708.
- H2O + UDP-D-glucose(2-) + 2 NAD(+) ⇌ 3 H(+) + 2 NADH(2-) + UDP-alpha-D-glucuronate(3-) in the intracellular. UDP-glucose:NAD+ 6-oxidoreductase (EC 1.1.1.22), encoded by Dalk_1701.
- UDP-alpha-D-galacturonate ⇌ UDP-alpha-D-glucuronate(3-) in the intracellular. UDP-glucuronate 4-epimerase (EC 5.1.3.6), encoded by Dalk_1699.
- linear maltodextrin + ADP ⇌ ADP-D-glucose + linear maltodextrin in the intracellular. ADP-glucose:1,4-alpha-D-glucan 4-alpha-D-glucosyltransferase (EC 2.4.1.21), encoded by Dalk_0888 or Dalk_2928.

Genes: Dalk_1023, MetaCyc_GHP2_1029_MONOMER, Dalk_1968, Dalk_2389, MetaCyc_GHP2_1990_MONOMER, Dalk_2708, Dalk_1701, Dalk_1699, Dalk_0889, Dalk_3901, Dalk_4201, Dalk_0888, Dalk_2928, Dalk_0885

Subsystem: Starch and sucrose metabolism